# Valine, leucine and isoleucine biosynthesis - Myotis daubentonii (Daubenton's bat)
KEGG pathway mdt00290
Organism: Myotis daubentonii (Daubenton's bat) (Eukaryotes > Animals > Mammals > Chiroptera)
Derived from the reference map by orthology, which does not show that the pathway is active here.
Class: Metabolism > Amino acid metabolism

[Reactions]
  3-Methyl-2-oxobutanoic acid => L-Valine. L-Valine + 2-Oxoglutarate <=> 3-Methyl-2-oxobutanoic acid + L-Glutamate (R01214, EC 2.6.1.42). Catalysed by branched-chain amino acid aminotransferase: BCAT2 (132216628), BCAT1 (132227383).
  (S)-3-Methyl-2-oxopentanoic acid => L-Isoleucine. L-Isoleucine + 2-Oxoglutarate <=> (S)-3-Methyl-2-oxopentanoic acid + L-Glutamate (R02199, EC 2.6.1.42). Catalysed by branched-chain amino acid aminotransferase: BCAT2, BCAT1.
  L-Threonine => 2-Oxobutanoate. L-Threonine <=> 2-Oxobutanoate + Ammonia (R00996, EC 4.3.1.19). Catalysed by L-serine/L-threonine ammonia-lyase: SDSL (132221761), SDS (132221976).
  L-Leucine <=> 4-Methyl-2-oxopentanoate. L-Leucine + 2-Oxoglutarate <=> 4-Methyl-2-oxopentanoate + L-Glutamate (R01090, EC 2.6.1.42). Catalysed by branched-chain amino acid aminotransferase: BCAT2, BCAT1.
